Methionine biosynthesis in Allosaccharopolyspora coralli E2A

Genome GCF_009664835.1 (Actinomycetota); 7 of 10 orthologous groups present.

- ThrA, Homoserine dehydrogenase (COG0460; EC 1.1.1.3): GIY23_RS09830 (WP_187352212.1, 329 aa), GIY23_RS18170 (WP_154077767.1, 434 aa)
- MetC, Cystathionine gamma-synthase (COG0626; EC 2.5.1.48): GIY23_RS03800 (WP_154075390.1, 379 aa), GIY23_RS17555 (WP_154077664.1, 370 aa)
- MET2, Homoserine O-acetyltransferase (COG2021; EC 2.3.1.31): GIY23_RS21200 (WP_154078270.1, 353 aa)
- MetE, Methionine synthase II (cobalamin-independent) (COG0620; EC 2.1.1.14): GIY23_RS17790 (WP_154077699.1, 372 aa), GIY23_RS17855 (WP_154077711.1, 759 aa)
- MetH1, Methionine synthase I (cobalamin-dependent), methyltransferase domain (COG0646; EC 2.1.1.13): GIY23_RS10140 (WP_154076424.1, 1201 aa)
- MetH2, Methionine synthase I, cobalamin-binding domain (COG1410; EC 2.1.1.13): GIY23_RS10140 (WP_154076424.1, 1201 aa)
- MetK, S-adenosylmethionine synthetase (COG0192; EC 2.5.1.6): GIY23_RS09305 (WP_154078732.1, 392 aa), GIY23_RS10130 (WP_222850349.1, 397 aa)
Not found in this genome: MetA (COG1897), MET17 (COG2873), MetK2 (COG1812)
